A KEGG organism pathway
Organism: Ferroplasma acidarmanus (Prokaryotes > Archaea > Thermoplasmatota > Ferroplasma)
The steps and any description are KEGG's general ones. This genome's genes are matched to them by orthology.

Reactions
- L-Tyrosine => L-Tyrosyl-tRNA(Tyr). ATP + L-Tyrosine + tRNA(Tyr) <=> AMP + Diphosphate + L-Tyrosyl-tRNA(Tyr) (R02918, EC 6.1.1.1). Catalysed by tyrosyl-tRNA synthetase: FACI_IFERC01G1577.
- L-Alanine => L-Alanyl-tRNA. ATP + L-Alanine + tRNA(Ala) <=> AMP + Diphosphate + L-Alanyl-tRNA (R03038, EC 6.1.1.7). Catalysed by alanyl-tRNA synthetase: FACI_IFERC01G0738, FACI_IFERC01G1206.
- L-Arginine => L-Arginyl-tRNA(Arg). ATP + L-Arginine + tRNA(Arg) <=> AMP + Diphosphate + L-Arginyl-tRNA(Arg) (R03646, EC 6.1.1.19). Catalysed by arginyl-tRNA synthetase: FACI_IFERC01G0708.
- L-Aspartate => L-Aspartyl-tRNA(Asn). ATP + L-Aspartate + tRNA(Asn) <=> AMP + Diphosphate + L-Aspartyl-tRNA(Asn) (R03647, EC 6.1.1.23). Catalysed by nondiscriminating aspartyl-tRNA synthetase: FACI_IFERC01G1269.
- L-Asparagine => L-Asparaginyl-tRNA(Asn). ATP + L-Asparagine + tRNA(Asn) <=> AMP + Diphosphate + L-Asparaginyl-tRNA(Asn) (R03648, EC 6.1.1.22). Catalysed by asparaginyl-tRNA synthetase: FACI_IFERC01G1480, FACI_IFERC01G1822.
- L-Cysteine => L-Cysteinyl-tRNA(Cys). ATP + L-Cysteine + tRNA(Cys) <=> AMP + Diphosphate + L-Cysteinyl-tRNA(Cys) (R03650, EC 6.1.1.16). Catalysed by cysteinyl-tRNA synthetase: FACI_IFERC01G1863.
- Glutaminyl-tRNA => L-Glutamyl-tRNA(Gln). Glutaminyl-tRNA + L-Glutamate + Orthophosphate + ADP <=> L-Glutamyl-tRNA(Gln) + L-Glutamine + ATP + H2O (R03905, EC 6.3.5.7). Catalysed by glutamyl-tRNA(Gln) amidotransferase subunit E: FACI_IFERC01G1638; glutamyl-tRNA(Gln) amidotransferase subunit D: FACI_IFERC01G1637.
- Glycine => Glycyl-tRNA(Gly). ATP + Glycine + tRNA(Gly) <=> AMP + Diphosphate + Glycyl-tRNA(Gly) (R03654, EC 6.1.1.14). Catalysed by glycyl-tRNA synthetase: FACI_IFERC01G1819.
- L-Histidine => L-Histidyl-tRNA(His). ATP + L-Histidine + tRNA(His) <=> AMP + Diphosphate + L-Histidyl-tRNA(His) (R03655, EC 6.1.1.21). Catalysed by histidyl-tRNA synthetase: FACI_IFERC01G0883.
- L-Isoleucine => L-Isoleucyl-tRNA(Ile). ATP + L-Isoleucine + tRNA(Ile) <=> AMP + Diphosphate + L-Isoleucyl-tRNA(Ile) (R03656, EC 6.1.1.5). Catalysed by isoleucyl-tRNA synthetase: FACI_IFERC01G0758.
- L-Leucine => L-Leucyl-tRNA. ATP + L-Leucine + tRNA(Leu) <=> AMP + Diphosphate + L-Leucyl-tRNA (R03657, EC 6.1.1.4). Catalysed by leucyl-tRNA synthetase: FACI_IFERC01G1297.
- L-Lysine => L-Lysyl-tRNA. ATP + L-Lysine + tRNA(Lys) <=> AMP + Diphosphate + L-Lysyl-tRNA (R03658, EC 6.1.1.6). Catalysed by lysyl-tRNA synthetase, class I: FACI_IFERC01G0977.
- L-Methionine => L-Methionyl-tRNA. ATP + L-Methionine + tRNA(Met) <=> AMP + Diphosphate + L-Methionyl-tRNA (R03659, EC 6.1.1.10). Catalysed by methionyl-tRNA synthetase: FACI_IFERC01G0875.
- L-Phenylalanine => L-Phenylalanyl-tRNA(Phe). ATP + L-Phenylalanine + tRNA(Phe) <=> AMP + Diphosphate + L-Phenylalanyl-tRNA(Phe) (R03660, EC 6.1.1.20). Catalysed by phenylalanyl-tRNA synthetase alpha chain: FACI_IFERC01G1493; phenylalanyl-tRNA synthetase beta chain: FACI_IFERC01G1209.
- L-Proline => L-Prolyl-tRNA(Pro). ATP + L-Proline + tRNA(Pro) <=> AMP + Diphosphate + L-Prolyl-tRNA(Pro) (R03661, EC 6.1.1.15). Catalysed by prolyl-tRNA synthetase: FACI_IFERC01G0220.
- L-Serine => L-Seryl-tRNA(Ser). ATP + L-Serine + tRNA(Ser) <=> AMP + Diphosphate + L-Seryl-tRNA(Ser) (R03662, EC 6.1.1.11). Catalysed by seryl-tRNA synthetase: FACI_IFERC01G1334.
- L-Threonine => L-Threonyl-tRNA(Thr). ATP + L-Threonine + tRNA(Thr) <=> AMP + Diphosphate + L-Threonyl-tRNA(Thr) (R03663, EC 6.1.1.3). Catalysed by threonyl-tRNA synthetase: FACI_IFERC01G1085.
- L-Tryptophan => L-Tryptophanyl-tRNA(Trp). ATP + L-Tryptophan + tRNA(Trp) <=> AMP + Diphosphate + L-Tryptophanyl-tRNA(Trp) (R03664, EC 6.1.1.2). Catalysed by tryptophanyl-tRNA synthetase: FACI_IFERC01G1182.
- L-Valine => L-Valyl-tRNA(Val). ATP + L-Valine + tRNA(Val) <=> AMP + Diphosphate + L-Valyl-tRNA(Val) (R03665, EC 6.1.1.9). Catalysed by valyl-tRNA synthetase: FACI_IFERC01G0961.
- L-Aspartate => L-Aspartyl-tRNA(Asp). tRNA(Asp) + L-Aspartate + ATP <=> L-Aspartyl-tRNA(Asp) + Diphosphate + AMP (R05577, EC 6.1.1.23). Catalysed by nondiscriminating aspartyl-tRNA synthetase: FACI_IFERC01G1269.
- L-Glutamate => L-Glutamyl-tRNA(Glu). tRNA(Glu) + L-Glutamate + ATP <=> L-Glutamyl-tRNA(Glu) + Diphosphate + AMP (R05578, EC 6.1.1.17). Catalysed by glutamyl-tRNA synthetase: FACI_IFERC01G1358.
- L-Serine => L-Seryl-tRNA(Sec). ATP + L-Serine + tRNA(Sec) <=> AMP + Diphosphate + L-Seryl-tRNA(Sec) (R08218, EC 6.1.1.11). Catalysed by seryl-tRNA synthetase: FACI_IFERC01G1334.
- L-Seryl-tRNA(Sec) => L-Selenocysteinyl-tRNA(Sec). L-Seryl-tRNA(Sec) + Selenophosphoric acid <=> L-Selenocysteinyl-tRNA(Sec) + Orthophosphate (R08219, EC 2.9.1.1). Catalysed by L-seryl-tRNA(Ser) seleniumtransferase: FACI_IFERC01G0584.

Other genes on the map
- FACI_IFERC01t2060: tRNA-Ala [K14218]
- FACI_IFERC01t2070: tRNA-Ala [K14218]
- FACI_IFERC01t2180: tRNA-Ala [K14218]
- FACI_IFERC01t1965: tRNA-Arg [K14219]
- FACI_IFERC01t1995: tRNA-Arg [K14219]
- FACI_IFERC01t2030: tRNA-Arg [K14219]
- FACI_IFERC01t2160: tRNA-Arg [K14219]
- FACI_IFERC01t2190: tRNA-Arg [K14219]
- FACI_IFERC01t2020: tRNA-Asn [K14220]
- FACI_IFERC01t2185: tRNA-Asp [K14221]
- FACI_IFERC01t2035: tRNA-Gln [K14223]
- FACI_IFERC01t2080: tRNA-Gln [K14223]
- FACI_IFERC01t1970: tRNA-Glu [K14224]
- FACI_IFERC01t2045: tRNA-Glu [K14224]
- FACI_IFERC01t2095: tRNA-Gly [K14225]
- FACI_IFERC01t2155: tRNA-Gly [K14225]
- FACI_IFERC01t2175: tRNA-Gly [K14225]
- FACI_IFERC01t2125: tRNA-His [K14226]
- FACI_IFERC01t2000: tRNA-Ile [K14227]
- FACI_IFERC01t1985: tRNA-Leu [K14228]
- FACI_IFERC01t2025: tRNA-Leu [K14228]
- FACI_IFERC01t2065: tRNA-Leu [K14228]
- FACI_IFERC01t2140: tRNA-Leu [K14228]
- FACI_IFERC01t2145: tRNA-Leu [K14228]
- FACI_IFERC01t2105: tRNA-Lys [K14229]
- FACI_IFERC01t2115: tRNA-Lys [K14229]
- FACI_IFERC01t2015: tRNA-Met [K14230]
- FACI_IFERC01t2110: tRNA-Met [K14230]
- FACI_IFERC01t2150: tRNA-Met [K14230]
- FACI_IFERC01t2075: tRNA-Phe [K14231]
- FACI_IFERC01t2050: tRNA-Pro [K14232]
- FACI_IFERC01t2090: tRNA-Pro [K14232]
- FACI_IFERC01t2135: tRNA-Pro [K14232]
- FACI_IFERC01t1960: tRNA-Ser [K14233]
- FACI_IFERC01t1975: tRNA-Ser [K14233]
- FACI_IFERC01t2165: tRNA-Ser [K14233]
- FACI_IFERC01t2195: tRNA-Ser [K14233]
- FACI_IFERC01t1980: tRNA-Thr [K14234]
- FACI_IFERC01t2100: tRNA-Thr [K14234]
- FACI_IFERC01t2130: tRNA-Thr [K14234]
- FACI_IFERC01t2005: tRNA-Trp [K14235]
- FACI_IFERC01t2010: tRNA-Tyr [K14236]
- FACI_IFERC01t1990: tRNA-Val [K14237]
- FACI_IFERC01t2040: tRNA-Val [K14237]
- FACI_IFERC01t2170: tRNA-Val [K14237]
- FACI_IFERC01G1559: aspartyl/glutamyl-tRNA(Asn/Gln) amidotransferase subunit
- [EC:6.3.5.7]

This pathway is Aminoacyl-tRNA biosynthesis - Ferroplasma acidarmanus.
KEGG pathway fac00970
Class: Genetic Information Processing > Translation
